Organism: Oryza nivara
Source: PlantRegMap (part 1 of 2)
Method: promoter scan with the factor's binding motif, no further support

Genes with the motif in their promoter (3583):
EPlONIG00000000038, EPlONIG00000000048, EPlONIG00000000064, EPlONIG00000000065, EPlONIG00000000076, EPlONIG00000000080, EPlONIG00000000129, EPlONIG00000000178, EPlONIG00000000183, EPlONIG00000000189, EPlONIG00000000190, EPlONIG00000000191, EPlONIG00000000199, EPlONIG00000000240, EPlONIG00000000242, EPlONIG00000000277, EPlONIG00000000281, EPlONIG00000000287, EPlONIG00000000288, EPlONIG00000000293, EPlONIG00000000308, EPlONIG00000000319, EPlONIG00000000346, EPlONIG00000000348, EPlONIG00000000349,
EPlONIG00000000352, EPlONIG00000000363, EPlONIG00000000364, EPlONIG00000000365, EPlONIG00000000385, EPlONIG00000000386, EPlONIG00000000402, EPlONIG00000000406, EPlONIG00000000419, EPlONIG00000000489, EPlONIG00000000491, EPlONIG00000000493, EPlONIG00000000502, EPlONIG00000000533, EPlONIG00000000560, EPlONIG00000000561, EPlONIG00000000563, EPlONIG00000000566, EPlONIG00000000623, EPlONIG00000000663, EPlONIG00000000706, EPlONIG00000000728, EPlONIG00000000744, EPlONIG00000000790, EPlONIG00000000796,
EPlONIG00000000803, EPlONIG00000000839, EPlONIG00000000850, EPlONIG00000000876, EPlONIG00000000880, EPlONIG00000000893, EPlONIG00000000909, EPlONIG00000000920, EPlONIG00000000927, EPlONIG00000000954, EPlONIG00000000963, EPlONIG00000000973, EPlONIG00000000990, EPlONIG00000001005, EPlONIG00000001006, EPlONIG00000001017, EPlONIG00000001022, EPlONIG00000001036, EPlONIG00000001037, EPlONIG00000001068, EPlONIG00000001083, EPlONIG00000001084, EPlONIG00000001088, EPlONIG00000001095, EPlONIG00000001119,
EPlONIG00000001128, EPlONIG00000001155, EPlONIG00000001161, EPlONIG00000001180, EPlONIG00000001196, EPlONIG00000001219, EPlONIG00000001222, EPlONIG00000001237, EPlONIG00000001249, EPlONIG00000001292, EPlONIG00000001293, EPlONIG00000001320, EPlONIG00000001321, EPlONIG00000001331, EPlONIG00000001342, EPlONIG00000001344, EPlONIG00000001352, EPlONIG00000001392, EPlONIG00000001404, EPlONIG00000001405, EPlONIG00000001410, EPlONIG00000001414, EPlONIG00000001415, EPlONIG00000001494, EPlONIG00000001508,
EPlONIG00000001522, EPlONIG00000001537, EPlONIG00000001558, EPlONIG00000001579, EPlONIG00000001630, EPlONIG00000001631, EPlONIG00000001652, EPlONIG00000001653, EPlONIG00000001654, EPlONIG00000001655, EPlONIG00000001671, EPlONIG00000001684, EPlONIG00000001694, EPlONIG00000001695, EPlONIG00000001697, EPlONIG00000001726, EPlONIG00000001738, EPlONIG00000001758, EPlONIG00000001770, EPlONIG00000001772, EPlONIG00000001790, EPlONIG00000001807, EPlONIG00000001810, EPlONIG00000001825, EPlONIG00000001832,
EPlONIG00000001847, EPlONIG00000001853, EPlONIG00000001861, EPlONIG00000001879, EPlONIG00000001881, EPlONIG00000001891, EPlONIG00000001901, EPlONIG00000001913, EPlONIG00000001918, EPlONIG00000001919, EPlONIG00000001921, EPlONIG00000001922, EPlONIG00000001928, EPlONIG00000001933, EPlONIG00000001937, EPlONIG00000001946, EPlONIG00000001947, ONIVA01G00080, ONIVA01G00120, ONIVA01G00210, ONIVA01G00220, ONIVA01G00380, ONIVA01G00770, ONIVA01G00840, ONIVA01G00890,
ONIVA01G01050, ONIVA01G01070, ONIVA01G01080, ONIVA01G01130, ONIVA01G01390, ONIVA01G01460, ONIVA01G01470, ONIVA01G01560, ONIVA01G01690, ONIVA01G01800, ONIVA01G01900, ONIVA01G01980, ONIVA01G02060, ONIVA01G02090, ONIVA01G02140, ONIVA01G02170, ONIVA01G02200, ONIVA01G02290, ONIVA01G02510, ONIVA01G02530, ONIVA01G02670, ONIVA01G02840, ONIVA01G02950, ONIVA01G02960, ONIVA01G03110,
ONIVA01G03230, ONIVA01G03270, ONIVA01G03310, ONIVA01G03340, ONIVA01G03450, ONIVA01G03520, ONIVA01G03620, ONIVA01G03710, ONIVA01G03830, ONIVA01G04010, ONIVA01G04050, ONIVA01G04340, ONIVA01G04350, ONIVA01G04370, ONIVA01G04400, ONIVA01G04500, ONIVA01G04580, ONIVA01G04590, ONIVA01G04620, ONIVA01G04710, ONIVA01G04830, ONIVA01G04840, ONIVA01G04860, ONIVA01G04870, ONIVA01G04920,
ONIVA01G04950, ONIVA01G05030, ONIVA01G05060, ONIVA01G05160, ONIVA01G05400, ONIVA01G05660, ONIVA01G05700, ONIVA01G05710, ONIVA01G05720, ONIVA01G05840, ONIVA01G05870, ONIVA01G06000, ONIVA01G06070, ONIVA01G06260, ONIVA01G06310, ONIVA01G06480, ONIVA01G06620, ONIVA01G06730, ONIVA01G06920, ONIVA01G07060, ONIVA01G07290, ONIVA01G07640, ONIVA01G07670, ONIVA01G07730, ONIVA01G07970,
ONIVA01G08040, ONIVA01G08100, ONIVA01G08330, ONIVA01G08550, ONIVA01G08740, ONIVA01G08980, ONIVA01G09000, ONIVA01G09050, ONIVA01G09080, ONIVA01G09240, ONIVA01G09270, ONIVA01G09300, ONIVA01G09370, ONIVA01G09530, ONIVA01G09800, ONIVA01G09940, ONIVA01G10010, ONIVA01G10060, ONIVA01G10190, ONIVA01G10410, ONIVA01G10430, ONIVA01G10510, ONIVA01G10540, ONIVA01G10620, ONIVA01G10840,
ONIVA01G11200, ONIVA01G11410, ONIVA01G11430, ONIVA01G11750, ONIVA01G11860, ONIVA01G11930, ONIVA01G11940, ONIVA01G12010, ONIVA01G12080, ONIVA01G12390, ONIVA01G12470, ONIVA01G12580, ONIVA01G12730, ONIVA01G12780, ONIVA01G12960, ONIVA01G13020, ONIVA01G13030, ONIVA01G13080, ONIVA01G13560, ONIVA01G13630, ONIVA01G13860, ONIVA01G13890, ONIVA01G14020, ONIVA01G14030, ONIVA01G14040,
ONIVA01G14070, ONIVA01G14110, ONIVA01G14350, ONIVA01G14390, ONIVA01G14660, ONIVA01G14670, ONIVA01G14850, ONIVA01G14970, ONIVA01G15010, ONIVA01G15070, ONIVA01G15090, ONIVA01G15110, ONIVA01G15160, ONIVA01G15240, ONIVA01G15320, ONIVA01G15410, ONIVA01G15560, ONIVA01G15730, ONIVA01G15910, ONIVA01G15940, ONIVA01G16010, ONIVA01G16340, ONIVA01G16350, ONIVA01G16360, ONIVA01G16400,
ONIVA01G16410, ONIVA01G16670, ONIVA01G16800, ONIVA01G16810, ONIVA01G16830, ONIVA01G17030, ONIVA01G17240, ONIVA01G17260, ONIVA01G17300, ONIVA01G17330, ONIVA01G17450, ONIVA01G17530, ONIVA01G17830, ONIVA01G17870, ONIVA01G18110, ONIVA01G18120, ONIVA01G18260, ONIVA01G18290, ONIVA01G18460, ONIVA01G18470, ONIVA01G18480, ONIVA01G18560, ONIVA01G18570, ONIVA01G18610, ONIVA01G18620,
ONIVA01G18710, ONIVA01G18770, ONIVA01G18850, ONIVA01G18910, ONIVA01G18920, ONIVA01G18950, ONIVA01G19020, ONIVA01G19050, ONIVA01G19160, ONIVA01G19190, ONIVA01G19260, ONIVA01G19290, ONIVA01G19320, ONIVA01G19390, ONIVA01G19670, ONIVA01G19790, ONIVA01G19800, ONIVA01G19820, ONIVA01G19880, ONIVA01G19980, ONIVA01G20150, ONIVA01G20360, ONIVA01G20820, ONIVA01G21270, ONIVA01G21610,
ONIVA01G21720, ONIVA01G21940, ONIVA01G22030, ONIVA01G22170, ONIVA01G22190, ONIVA01G22200, ONIVA01G22210, ONIVA01G22250, ONIVA01G22290, ONIVA01G22300, ONIVA01G22470, ONIVA01G22490, ONIVA01G22530, ONIVA01G22580, ONIVA01G22680, ONIVA01G22700, ONIVA01G22850, ONIVA01G22880, ONIVA01G22980, ONIVA01G23010, ONIVA01G23090, ONIVA01G23120, ONIVA01G23220, ONIVA01G23250, ONIVA01G23330,
ONIVA01G23400, ONIVA01G23420, ONIVA01G23440, ONIVA01G23460, ONIVA01G23540, ONIVA01G23590, ONIVA01G23670, ONIVA01G23750, ONIVA01G24070, ONIVA01G24270, ONIVA01G24290, ONIVA01G24350, ONIVA01G24530, ONIVA01G24650, ONIVA01G24770, ONIVA01G24780, ONIVA01G24810, ONIVA01G24820, ONIVA01G24990, ONIVA01G25020, ONIVA01G25080, ONIVA01G25120, ONIVA01G25230, ONIVA01G25250, ONIVA01G25310,
ONIVA01G25330, ONIVA01G25340, ONIVA01G25370, ONIVA01G25380, ONIVA01G25550, ONIVA01G25560, ONIVA01G25570, ONIVA01G25700, ONIVA01G25760, ONIVA01G25860, ONIVA01G25890, ONIVA01G25960, ONIVA01G26080, ONIVA01G26100, ONIVA01G26130, ONIVA01G26480, ONIVA01G26910, ONIVA01G27190, ONIVA01G27200, ONIVA01G27250, ONIVA01G27380, ONIVA01G27490, ONIVA01G27860, ONIVA01G27950, ONIVA01G28030,
ONIVA01G28200, ONIVA01G28310, ONIVA01G28330, ONIVA01G28680, ONIVA01G28690, ONIVA01G28810, ONIVA01G28850, ONIVA01G29090, ONIVA01G29140, ONIVA01G29310, ONIVA01G29390, ONIVA01G29530, ONIVA01G29630, ONIVA01G29680, ONIVA01G29710, ONIVA01G30190, ONIVA01G30220, ONIVA01G30450, ONIVA01G30590, ONIVA01G30630, ONIVA01G30640, ONIVA01G30650, ONIVA01G30930, ONIVA01G31010, ONIVA01G31110,
ONIVA01G31290, ONIVA01G31460, ONIVA01G31770, ONIVA01G31850, ONIVA01G31870, ONIVA01G31950, ONIVA01G32280, ONIVA01G32410, ONIVA01G32510, ONIVA01G32560, ONIVA01G32800, ONIVA01G33030, ONIVA01G33160, ONIVA01G33210, ONIVA01G33280, ONIVA01G33310, ONIVA01G33420, ONIVA01G33430, ONIVA01G33520, ONIVA01G34050, ONIVA01G34210, ONIVA01G34270, ONIVA01G34440, ONIVA01G34570, ONIVA01G34830,
ONIVA01G34880, ONIVA01G35090, ONIVA01G35190, ONIVA01G35420, ONIVA01G35440, ONIVA01G35920, ONIVA01G36280, ONIVA01G36310, ONIVA01G36750, ONIVA01G36890, ONIVA01G37130, ONIVA01G37140, ONIVA01G37190, ONIVA01G37560, ONIVA01G37900, ONIVA01G37930, ONIVA01G38110, ONIVA01G38220, ONIVA01G38250, ONIVA01G38270, ONIVA01G38530, ONIVA01G38720, ONIVA01G38790, ONIVA01G38800, ONIVA01G38830,
ONIVA01G39130, ONIVA01G39340, ONIVA01G39380, ONIVA01G39470, ONIVA01G39600, ONIVA01G39620, ONIVA01G39670, ONIVA01G39770, ONIVA01G39830, ONIVA01G39840, ONIVA01G39990, ONIVA01G40020, ONIVA01G40550, ONIVA01G40610, ONIVA01G40670, ONIVA01G40680, ONIVA01G40970, ONIVA01G41000, ONIVA01G41230, ONIVA01G41290, ONIVA01G41650, ONIVA01G41680, ONIVA01G41690, ONIVA01G41700, ONIVA01G41750,
ONIVA01G41770, ONIVA01G41970, ONIVA01G42100, ONIVA01G42290, ONIVA01G42480, ONIVA01G42610, ONIVA01G42620, ONIVA01G42680, ONIVA01G42710, ONIVA01G42810, ONIVA01G42830, ONIVA01G42870, ONIVA01G43100, ONIVA01G43130, ONIVA01G43200, ONIVA01G43300, ONIVA01G44140, ONIVA01G44250, ONIVA01G44370, ONIVA01G44440, ONIVA01G44450, ONIVA01G44480, ONIVA01G44610, ONIVA01G44620, ONIVA01G44650,
ONIVA01G44670, ONIVA01G44990, ONIVA01G45030, ONIVA01G45160, ONIVA01G45190, ONIVA01G45200, ONIVA01G45300, ONIVA01G45330, ONIVA01G45380, ONIVA01G45530, ONIVA01G45570, ONIVA01G45610, ONIVA01G46070, ONIVA01G46080, ONIVA01G46130, ONIVA01G46190, ONIVA01G46260, ONIVA01G46310, ONIVA01G46330, ONIVA01G46340, ONIVA01G46520, ONIVA01G46690, ONIVA01G46770, ONIVA01G46860, ONIVA01G46870,
ONIVA01G47070, ONIVA01G47080, ONIVA01G47160, ONIVA01G47210, ONIVA01G47220, ONIVA01G47430, ONIVA01G47460, ONIVA01G47630, ONIVA01G47990, ONIVA01G48070, ONIVA01G48090, ONIVA01G48280, ONIVA01G48320, ONIVA01G48470, ONIVA01G48610, ONIVA01G48620, ONIVA01G48920, ONIVA01G48990, ONIVA01G49000, ONIVA01G49070, ONIVA01G49160, ONIVA01G49180, ONIVA01G49200, ONIVA01G49330, ONIVA01G49370,
ONIVA01G49400, ONIVA01G49440, ONIVA01G49710, ONIVA01G49810, ONIVA01G49910, ONIVA01G49920, ONIVA01G50460, ONIVA01G50650, ONIVA01G50720, ONIVA01G50750, ONIVA01G50830, ONIVA01G50840, ONIVA01G50860, ONIVA01G50870, ONIVA01G50930, ONIVA01G50950, ONIVA01G51130, ONIVA01G51150, ONIVA01G51200, ONIVA01G51550, ONIVA01G51620, ONIVA01G51670, ONIVA01G51720, ONIVA01G51920, ONIVA01G52020,
ONIVA01G52120, ONIVA02G00010, ONIVA02G00060, ONIVA02G00290, ONIVA02G00370, ONIVA02G00500, ONIVA02G00550, ONIVA02G00650, ONIVA02G00700, ONIVA02G00740, ONIVA02G00770, ONIVA02G00820, ONIVA02G00840, ONIVA02G00930, ONIVA02G00940, ONIVA02G00980, ONIVA02G01000, ONIVA02G01180, ONIVA02G01200, ONIVA02G01270, ONIVA02G01330, ONIVA02G01420, ONIVA02G01480, ONIVA02G01830, ONIVA02G01870,
ONIVA02G02040, ONIVA02G02120, ONIVA02G02190, ONIVA02G02310, ONIVA02G02320, ONIVA02G02660, ONIVA02G02690, ONIVA02G02730, ONIVA02G02770, ONIVA02G02810, ONIVA02G02960, ONIVA02G02980, ONIVA02G03090, ONIVA02G03120, ONIVA02G03180, ONIVA02G03380, ONIVA02G03450, ONIVA02G03640, ONIVA02G03800, ONIVA02G03810, ONIVA02G03820, ONIVA02G03870, ONIVA02G04000, ONIVA02G04050, ONIVA02G04070,
ONIVA02G04370, ONIVA02G04640, ONIVA02G04900, ONIVA02G05000, ONIVA02G05380, ONIVA02G05440, ONIVA02G05470, ONIVA02G05550, ONIVA02G05680, ONIVA02G05690, ONIVA02G05760, ONIVA02G05810, ONIVA02G05820, ONIVA02G05870, ONIVA02G05900, ONIVA02G05950, ONIVA02G05960, ONIVA02G06110, ONIVA02G06220, ONIVA02G06300, ONIVA02G06500, ONIVA02G06520, ONIVA02G06540, ONIVA02G06560, ONIVA02G06610,
ONIVA02G06620, ONIVA02G06760, ONIVA02G06950, ONIVA02G06960, ONIVA02G07020, ONIVA02G07030, ONIVA02G07060, ONIVA02G07460, ONIVA02G07470, ONIVA02G07510, ONIVA02G07570, ONIVA02G07690, ONIVA02G07790, ONIVA02G08260, ONIVA02G08290, ONIVA02G08310, ONIVA02G08320, ONIVA02G08430, ONIVA02G08530, ONIVA02G08580, ONIVA02G08710, ONIVA02G08910, ONIVA02G09000, ONIVA02G09050, ONIVA02G09080,
ONIVA02G09120, ONIVA02G09130, ONIVA02G09160, ONIVA02G09190, ONIVA02G09200, ONIVA02G09210, ONIVA02G09220, ONIVA02G09280, ONIVA02G09470, ONIVA02G09520, ONIVA02G09600, ONIVA02G09660, ONIVA02G09710, ONIVA02G09930, ONIVA02G09990, ONIVA02G10240, ONIVA02G10250, ONIVA02G10440, ONIVA02G10490, ONIVA02G10730, ONIVA02G10880, ONIVA02G10980, ONIVA02G11130, ONIVA02G11290, ONIVA02G11330,
ONIVA02G11630, ONIVA02G11650, ONIVA02G11750, ONIVA02G11780, ONIVA02G11890, ONIVA02G11900, ONIVA02G11950, ONIVA02G11970, ONIVA02G12180, ONIVA02G12270, ONIVA02G12470, ONIVA02G12830, ONIVA02G12860, ONIVA02G13010, ONIVA02G13120, ONIVA02G13130, ONIVA02G13200, ONIVA02G13360, ONIVA02G13390, ONIVA02G13440, ONIVA02G13720, ONIVA02G13780, ONIVA02G13790, ONIVA02G14040, ONIVA02G14050,
ONIVA02G14070, ONIVA02G14080, ONIVA02G14370, ONIVA02G14660, ONIVA02G14670, ONIVA02G14900, ONIVA02G14990, ONIVA02G15110, ONIVA02G15160, ONIVA02G15190, ONIVA02G15260, ONIVA02G15590, ONIVA02G15660, ONIVA02G15890, ONIVA02G15920, ONIVA02G15930, ONIVA02G16030, ONIVA02G16300, ONIVA02G16430, ONIVA02G16450, ONIVA02G16470, ONIVA02G16690, ONIVA02G16900, ONIVA02G16910, ONIVA02G16980,
ONIVA02G17100, ONIVA02G17120, ONIVA02G17400, ONIVA02G17540, ONIVA02G17590, ONIVA02G17910, ONIVA02G18060, ONIVA02G18360, ONIVA02G18430, ONIVA02G18460, ONIVA02G18500, ONIVA02G18570, ONIVA02G18620, ONIVA02G18720, ONIVA02G18940, ONIVA02G19010, ONIVA02G19180, ONIVA02G19270, ONIVA02G19590, ONIVA02G19660, ONIVA02G19720, ONIVA02G19760, ONIVA02G19790, ONIVA02G19860, ONIVA02G19960,
ONIVA02G19990, ONIVA02G20070, ONIVA02G20130, ONIVA02G20180, ONIVA02G20440, ONIVA02G20470, ONIVA02G20480, ONIVA02G20600, ONIVA02G20740, ONIVA02G20970, ONIVA02G21030, ONIVA02G21050, ONIVA02G21280, ONIVA02G21290, ONIVA02G21300, ONIVA02G21570, ONIVA02G21620, ONIVA02G21650, ONIVA02G21710, ONIVA02G22000, ONIVA02G22010, ONIVA02G22060, ONIVA02G22070, ONIVA02G22270, ONIVA02G22350,
ONIVA02G22370, ONIVA02G22480, ONIVA02G22490, ONIVA02G22540, ONIVA02G22580, ONIVA02G22590, ONIVA02G22670, ONIVA02G22730, ONIVA02G23040, ONIVA02G23180, ONIVA02G23270, ONIVA02G23390, ONIVA02G23490, ONIVA02G23810, ONIVA02G23900, ONIVA02G23910, ONIVA02G23940, ONIVA02G23970, ONIVA02G24280, ONIVA02G24310, ONIVA02G24320, ONIVA02G24360, ONIVA02G24470, ONIVA02G24480, ONIVA02G24540,
ONIVA02G24780, ONIVA02G24860, ONIVA02G24940, ONIVA02G25320, ONIVA02G25360, ONIVA02G25460, ONIVA02G25470, ONIVA02G25530, ONIVA02G25560, ONIVA02G25570, ONIVA02G25620, ONIVA02G25900, ONIVA02G25910, ONIVA02G26010, ONIVA02G26250, ONIVA02G26300, ONIVA02G26310, ONIVA02G26540, ONIVA02G26550, ONIVA02G26600, ONIVA02G26710, ONIVA02G26790, ONIVA02G27230, ONIVA02G27240, ONIVA02G27460,
ONIVA02G27470, ONIVA02G27610, ONIVA02G27660, ONIVA02G27840, ONIVA02G27970, ONIVA02G28390, ONIVA02G28470, ONIVA02G28640, ONIVA02G28670, ONIVA02G28690, ONIVA02G28820, ONIVA02G28930, ONIVA02G29100, ONIVA02G29150, ONIVA02G29430, ONIVA02G29520, ONIVA02G29750, ONIVA02G29940, ONIVA02G30040, ONIVA02G30050, ONIVA02G30100, ONIVA02G30590, ONIVA02G30890, ONIVA02G31500, ONIVA02G31640,
ONIVA02G31660, ONIVA02G31890, ONIVA02G32210, ONIVA02G32360, ONIVA02G32740, ONIVA02G32930, ONIVA02G32940, ONIVA02G32950, ONIVA02G33050, ONIVA02G33130, ONIVA02G33180, ONIVA02G33220, ONIVA02G33240, ONIVA02G33370, ONIVA02G33380, ONIVA02G33720, ONIVA02G33760, ONIVA02G33810, ONIVA02G33850, ONIVA02G33900, ONIVA02G33970, ONIVA02G34040, ONIVA02G34110, ONIVA02G34250, ONIVA02G34290,
ONIVA02G34320, ONIVA02G34370, ONIVA02G34490, ONIVA02G34600, ONIVA02G34670, ONIVA02G34730, ONIVA02G34880, ONIVA02G34980, ONIVA02G35140, ONIVA02G35500, ONIVA02G35670, ONIVA02G35810, ONIVA02G35870, ONIVA02G35910, ONIVA02G36080, ONIVA02G36330, ONIVA02G36340, ONIVA02G36510, ONIVA02G36610, ONIVA02G36650, ONIVA02G37060, ONIVA02G37130, ONIVA02G37220, ONIVA02G37360, ONIVA02G37370,
ONIVA02G37650, ONIVA02G37730, ONIVA02G37810, ONIVA02G37840, ONIVA02G38110, ONIVA02G38460, ONIVA02G38490, ONIVA02G38690, ONIVA02G38800, ONIVA02G39070, ONIVA02G39100, ONIVA02G39210, ONIVA02G39230, ONIVA02G39300, ONIVA02G40030, ONIVA02G40120, ONIVA02G40130, ONIVA02G40140, ONIVA02G40260, ONIVA02G40340, ONIVA02G40360, ONIVA02G40450, ONIVA02G40490, ONIVA02G40520, ONIVA02G40780,
ONIVA02G40900, ONIVA02G40920, ONIVA02G41010, ONIVA02G41040, ONIVA02G41310, ONIVA02G41320, ONIVA02G41350, ONIVA02G41380, ONIVA02G41390, ONIVA03G00170, ONIVA03G00230, ONIVA03G00330, ONIVA03G00340, ONIVA03G00470, ONIVA03G00620, ONIVA03G00640, ONIVA03G00660, ONIVA03G00690, ONIVA03G00760, ONIVA03G00780, ONIVA03G00940, ONIVA03G00980, ONIVA03G01020, ONIVA03G01100, ONIVA03G01140,
ONIVA03G01160, ONIVA03G01170, ONIVA03G01190, ONIVA03G01200, ONIVA03G01490, ONIVA03G01520, ONIVA03G01690, ONIVA03G01750, ONIVA03G02030, ONIVA03G02040, ONIVA03G02360, ONIVA03G02380, ONIVA03G02560, ONIVA03G02570, ONIVA03G02700, ONIVA03G02760, ONIVA03G02860, ONIVA03G02950, ONIVA03G03120, ONIVA03G03260, ONIVA03G03270, ONIVA03G03350, ONIVA03G03360, ONIVA03G03580, ONIVA03G03860,
ONIVA03G03870, ONIVA03G03890, ONIVA03G04070, ONIVA03G04130, ONIVA03G04150, ONIVA03G04220, ONIVA03G04280, ONIVA03G04660, ONIVA03G04760, ONIVA03G04810, ONIVA03G04980, ONIVA03G05030, ONIVA03G05120, ONIVA03G05380, ONIVA03G05400, ONIVA03G05480, ONIVA03G05880, ONIVA03G06040, ONIVA03G06090, ONIVA03G06190, ONIVA03G06220, ONIVA03G06240, ONIVA03G06250, ONIVA03G06280, ONIVA03G06340,
ONIVA03G06450, ONIVA03G06460, ONIVA03G06660, ONIVA03G06860, ONIVA03G07030, ONIVA03G07060, ONIVA03G07250, ONIVA03G07330, ONIVA03G07360, ONIVA03G07410, ONIVA03G07490, ONIVA03G07510, ONIVA03G07550, ONIVA03G07830, ONIVA03G07860, ONIVA03G07940, ONIVA03G08000, ONIVA03G08010, ONIVA03G08070, ONIVA03G08250, ONIVA03G08330, ONIVA03G08470, ONIVA03G08530, ONIVA03G08730, ONIVA03G08890,
ONIVA03G08940, ONIVA03G08950, ONIVA03G09060, ONIVA03G09120, ONIVA03G09180, ONIVA03G09190, ONIVA03G09270, ONIVA03G09360, ONIVA03G09410, ONIVA03G09560, ONIVA03G09690, ONIVA03G09740, ONIVA03G09870, ONIVA03G09940, ONIVA03G10100, ONIVA03G10130, ONIVA03G10190, ONIVA03G10260, ONIVA03G10290, ONIVA03G10360, ONIVA03G10600, ONIVA03G10700, ONIVA03G10910, ONIVA03G10930, ONIVA03G11040,
ONIVA03G11200, ONIVA03G11510, ONIVA03G11610, ONIVA03G11970, ONIVA03G11980, ONIVA03G12030, ONIVA03G12380, ONIVA03G12450, ONIVA03G12640, ONIVA03G13090, ONIVA03G13210, ONIVA03G13430, ONIVA03G13480, ONIVA03G13590, ONIVA03G13600, ONIVA03G13760, ONIVA03G13840, ONIVA03G13850, ONIVA03G13870, ONIVA03G14320, ONIVA03G14610, ONIVA03G14770, ONIVA03G14830, ONIVA03G14910, ONIVA03G14960,
ONIVA03G15080, ONIVA03G15320, ONIVA03G15700, ONIVA03G15740, ONIVA03G15760, ONIVA03G15820, ONIVA03G16090, ONIVA03G16200, ONIVA03G16300, ONIVA03G16640, ONIVA03G16740, ONIVA03G16800, ONIVA03G16850, ONIVA03G16960, ONIVA03G16980, ONIVA03G17120, ONIVA03G17310, ONIVA03G17410, ONIVA03G17430, ONIVA03G17440, ONIVA03G17480, ONIVA03G17530, ONIVA03G17610, ONIVA03G17620, ONIVA03G17840,
ONIVA03G17930, ONIVA03G18010, ONIVA03G18140, ONIVA03G18340, ONIVA03G18390, ONIVA03G18480, ONIVA03G18560, ONIVA03G18600, ONIVA03G18650, ONIVA03G18680, ONIVA03G18710, ONIVA03G18790, ONIVA03G18830, ONIVA03G18840, ONIVA03G18920, ONIVA03G18950, ONIVA03G18990, ONIVA03G19300, ONIVA03G19340, ONIVA03G19370, ONIVA03G19820, ONIVA03G19900, ONIVA03G20090, ONIVA03G20120, ONIVA03G20160,
ONIVA03G20300, ONIVA03G20310, ONIVA03G20340, ONIVA03G20390, ONIVA03G20630, ONIVA03G20640, ONIVA03G20660, ONIVA03G20670, ONIVA03G20710, ONIVA03G20720, ONIVA03G20790, ONIVA03G20920, ONIVA03G20950, ONIVA03G21020, ONIVA03G21130, ONIVA03G21140, ONIVA03G21230, ONIVA03G21270, ONIVA03G21310, ONIVA03G21320, ONIVA03G21330, ONIVA03G21410, ONIVA03G21500, ONIVA03G21530, ONIVA03G21630,
ONIVA03G21650, ONIVA03G21860, ONIVA03G22050, ONIVA03G22060, ONIVA03G22200, ONIVA03G22390, ONIVA03G22440, ONIVA03G22620, ONIVA03G22720, ONIVA03G22730, ONIVA03G22900, ONIVA03G23070, ONIVA03G23080, ONIVA03G23140, ONIVA03G23170, ONIVA03G23210, ONIVA03G23390, ONIVA03G23450, ONIVA03G23470, ONIVA03G23490, ONIVA03G23550, ONIVA03G23560, ONIVA03G23820, ONIVA03G23830, ONIVA03G23880,
ONIVA03G23920, ONIVA03G23990, ONIVA03G24110, ONIVA03G24420, ONIVA03G24600, ONIVA03G24630, ONIVA03G24660, ONIVA03G24870, ONIVA03G25220, ONIVA03G25330, ONIVA03G25350, ONIVA03G25380, ONIVA03G25460, ONIVA03G25510, ONIVA03G25600, ONIVA03G25650, ONIVA03G25680, ONIVA03G25780, ONIVA03G25980, ONIVA03G26010, ONIVA03G26040, ONIVA03G26150, ONIVA03G26540, ONIVA03G26590, ONIVA03G26810,
ONIVA03G27090, ONIVA03G27130, ONIVA03G27270, ONIVA03G27380, ONIVA03G27410, ONIVA03G27580, ONIVA03G27640, ONIVA03G27720, ONIVA03G27790, ONIVA03G27950, ONIVA03G27980, ONIVA03G28100, ONIVA03G28290, ONIVA03G28310, ONIVA03G28490, ONIVA03G28540, ONIVA03G28590, ONIVA03G28710, ONIVA03G28750, ONIVA03G28880, ONIVA03G29060, ONIVA03G29110, ONIVA03G29250, ONIVA03G29320, ONIVA03G29340,
ONIVA03G29660, ONIVA03G29750, ONIVA03G29830, ONIVA03G29970, ONIVA03G30090, ONIVA03G30150, ONIVA03G30180, ONIVA03G30220, ONIVA03G30420, ONIVA03G30440, ONIVA03G30560, ONIVA03G30630, ONIVA03G30640, ONIVA03G30710, ONIVA03G30760, ONIVA03G30930, ONIVA03G30970, ONIVA03G31050, ONIVA03G31160, ONIVA03G31230, ONIVA03G31510, ONIVA03G31700, ONIVA03G31800, ONIVA03G31830, ONIVA03G31840,
ONIVA03G31970, ONIVA03G32020, ONIVA03G32050, ONIVA03G32060, ONIVA03G32070, ONIVA03G32340, ONIVA03G32490, ONIVA03G32530, ONIVA03G32820, ONIVA03G32870, ONIVA03G33140, ONIVA03G33290, ONIVA03G33320, ONIVA03G33390, ONIVA03G33430, ONIVA03G33440, ONIVA03G33480, ONIVA03G33540, ONIVA03G33620, ONIVA03G33800, ONIVA03G34100, ONIVA03G34120, ONIVA03G34210, ONIVA03G34250, ONIVA03G34400,
ONIVA03G34460, ONIVA03G34520, ONIVA03G34980, ONIVA03G35270, ONIVA03G35280, ONIVA03G35390, ONIVA03G35410, ONIVA03G35500, ONIVA03G35630, ONIVA03G35640, ONIVA03G35680, ONIVA03G35750, ONIVA03G35870, ONIVA03G35930, ONIVA03G36040, ONIVA03G36060, ONIVA03G36160, ONIVA03G36380, ONIVA03G36580, ONIVA03G36820, ONIVA03G36890, ONIVA03G36920, ONIVA03G36930, ONIVA03G36940, ONIVA03G37070,
ONIVA03G37260, ONIVA03G37280, ONIVA03G37440, ONIVA03G37610, ONIVA03G37710, ONIVA03G37830, ONIVA03G37860, ONIVA03G37940, ONIVA03G38340, ONIVA03G38380, ONIVA03G38500, ONIVA03G38510, ONIVA03G38620, ONIVA03G38630, ONIVA03G38650, ONIVA03G38800, ONIVA03G38930, ONIVA03G39200, ONIVA03G39220, ONIVA03G39240, ONIVA03G39270, ONIVA03G39370, ONIVA03G39380, ONIVA03G39420, ONIVA03G39430,
ONIVA03G39440, ONIVA03G39630, ONIVA03G39790, ONIVA03G39830, ONIVA03G39870, ONIVA03G39930, ONIVA03G39960, ONIVA03G40040, ONIVA03G40120, ONIVA03G40180, ONIVA03G40470, ONIVA03G41100, ONIVA03G41150, ONIVA03G41230, ONIVA03G41320, ONIVA03G41330, ONIVA03G41750, ONIVA03G41900, ONIVA03G41940, ONIVA03G42060, ONIVA03G42070, ONIVA03G42080, ONIVA03G42270, ONIVA03G42290, ONIVA03G42360,
ONIVA03G42470, ONIVA03G42670, ONIVA03G42760, ONIVA03G43110, ONIVA03G43170, ONIVA03G43490, ONIVA03G43580, ONIVA03G43590, ONIVA03G43790, ONIVA03G43830, ONIVA03G43870, ONIVA03G43950, ONIVA03G44010, ONIVA03G44080, ONIVA04G00010, ONIVA04G00060, ONIVA04G00070, ONIVA04G00180, ONIVA04G00190, ONIVA04G00250, ONIVA04G00310, ONIVA04G00320, ONIVA04G00400, ONIVA04G00490, ONIVA04G00740,
ONIVA04G01070, ONIVA04G01120, ONIVA04G01210, ONIVA04G01500, ONIVA04G02070, ONIVA04G02100, ONIVA04G02290, ONIVA04G02580, ONIVA04G02710, ONIVA04G02760, ONIVA04G02780, ONIVA04G03030, ONIVA04G03230, ONIVA04G03280, ONIVA04G03290, ONIVA04G03610, ONIVA04G03670, ONIVA04G03720, ONIVA04G03850, ONIVA04G03860, ONIVA04G03880, ONIVA04G03900, ONIVA04G04200, ONIVA04G04370, ONIVA04G04450,
ONIVA04G04570, ONIVA04G04690, ONIVA04G04810, ONIVA04G04880, ONIVA04G04900, ONIVA04G04940, ONIVA04G05140, ONIVA04G05160, ONIVA04G05290, ONIVA04G05370, ONIVA04G05380, ONIVA04G05410, ONIVA04G05510, ONIVA04G05850, ONIVA04G05900, ONIVA04G06190, ONIVA04G06420, ONIVA04G06500, ONIVA04G06590, ONIVA04G07030, ONIVA04G07070, ONIVA04G07280, ONIVA04G07390, ONIVA04G07470, ONIVA04G08090,
ONIVA04G08250, ONIVA04G08280, ONIVA04G08300, ONIVA04G08370, ONIVA04G08480, ONIVA04G08490, ONIVA04G08570, ONIVA04G08590, ONIVA04G08810, ONIVA04G08830, ONIVA04G08890, ONIVA04G09040, ONIVA04G09190, ONIVA04G09350, ONIVA04G09410, ONIVA04G09460, ONIVA04G09640, ONIVA04G09770, ONIVA04G09990, ONIVA04G10020, ONIVA04G10390, ONIVA04G10610, ONIVA04G10680, ONIVA04G11170, ONIVA04G11230,
ONIVA04G11290, ONIVA04G11400, ONIVA04G11520, ONIVA04G11540, ONIVA04G11610, ONIVA04G11620, ONIVA04G11650, ONIVA04G11700, ONIVA04G11720, ONIVA04G11910, ONIVA04G11940, ONIVA04G12140, ONIVA04G12150, ONIVA04G12170, ONIVA04G12250, ONIVA04G12460, ONIVA04G12510, ONIVA04G12520, ONIVA04G12590, ONIVA04G12610, ONIVA04G12620, ONIVA04G12670, ONIVA04G12800, ONIVA04G12840, ONIVA04G13250,
ONIVA04G13300, ONIVA04G13350, ONIVA04G13490, ONIVA04G13590, ONIVA04G13670, ONIVA04G13740, ONIVA04G13750, ONIVA04G13880, ONIVA04G13930, ONIVA04G14020, ONIVA04G14080, ONIVA04G14090, ONIVA04G14190, ONIVA04G14300, ONIVA04G14320, ONIVA04G14720, ONIVA04G14900, ONIVA04G14910, ONIVA04G15080, ONIVA04G15230, ONIVA04G15480, ONIVA04G15540, ONIVA04G15700, ONIVA04G15830, ONIVA04G15940,
ONIVA04G15950, ONIVA04G15960, ONIVA04G15970, ONIVA04G16030, ONIVA04G16120, ONIVA04G16160, ONIVA04G16170, ONIVA04G16430, ONIVA04G16520, ONIVA04G16570, ONIVA04G16650, ONIVA04G16760, ONIVA04G16980, ONIVA04G17230, ONIVA04G18060, ONIVA04G18120, ONIVA04G18170, ONIVA04G18290, ONIVA04G18410, ONIVA04G18440, ONIVA04G18560, ONIVA04G18650, ONIVA04G18740, ONIVA04G18830, ONIVA04G18930,
ONIVA04G19030, ONIVA04G19050, ONIVA04G19090, ONIVA04G19290, ONIVA04G19380, ONIVA04G19530, ONIVA04G19610, ONIVA04G19650, ONIVA04G19670, ONIVA04G19770, ONIVA04G19780, ONIVA04G20040, ONIVA04G20230, ONIVA04G20270, ONIVA04G20320, ONIVA04G20460, ONIVA04G20550, ONIVA04G21010, ONIVA04G21060, ONIVA04G21090, ONIVA04G21290, ONIVA04G21690, ONIVA04G21750, ONIVA04G21850, ONIVA04G22010,
ONIVA04G22110, ONIVA04G22300, ONIVA04G22470, ONIVA04G22510, ONIVA04G22850, ONIVA04G23000, ONIVA04G23090, ONIVA04G23250, ONIVA04G23350, ONIVA04G23480, ONIVA04G23700, ONIVA04G23820, ONIVA04G23910, ONIVA04G24060, ONIVA04G24280, ONIVA04G24290, ONIVA04G24370, ONIVA04G24400, ONIVA04G24490, ONIVA04G24740, ONIVA04G25030, ONIVA04G25100, ONIVA04G25190, ONIVA04G25250, ONIVA04G25360,
ONIVA04G25420, ONIVA04G25530, ONIVA04G25660, ONIVA04G25860, ONIVA04G25920, ONIVA04G26180, ONIVA04G26220, ONIVA04G26760, ONIVA04G26780, ONIVA04G26810, ONIVA04G27170, ONIVA04G27180, ONIVA04G27410, ONIVA04G27460, ONIVA04G27790, ONIVA04G28100, ONIVA04G28270, ONIVA04G28350, ONIVA04G28410, ONIVA04G28440, ONIVA04G28920, ONIVA04G29050, ONIVA04G29110, ONIVA04G29170, ONIVA04G29230,
ONIVA04G29570, ONIVA04G29600, ONIVA04G29920, ONIVA04G29940, ONIVA04G29980, ONIVA05G00020, ONIVA05G00160, ONIVA05G00170, ONIVA05G00190, ONIVA05G00240, ONIVA05G00260, ONIVA05G00360, ONIVA05G00410, ONIVA05G00420, ONIVA05G00500, ONIVA05G00520, ONIVA05G00530, ONIVA05G00770, ONIVA05G00850, ONIVA05G01280, ONIVA05G01320, ONIVA05G01510, ONIVA05G01520, ONIVA05G01630, ONIVA05G01680,
ONIVA05G01920, ONIVA05G02020, ONIVA05G02130, ONIVA05G02160, ONIVA05G02170, ONIVA05G02270, ONIVA05G02640, ONIVA05G02700, ONIVA05G02980, ONIVA05G03060, ONIVA05G03080, ONIVA05G03110, ONIVA05G03160, ONIVA05G03400, ONIVA05G03410, ONIVA05G03620, ONIVA05G03830, ONIVA05G03970, ONIVA05G04020, ONIVA05G04290, ONIVA05G04480, ONIVA05G04640, ONIVA05G04730, ONIVA05G04780, ONIVA05G04920,
ONIVA05G04940, ONIVA05G05000, ONIVA05G05170, ONIVA05G05230, ONIVA05G05240, ONIVA05G05390, ONIVA05G05420, ONIVA05G05480, ONIVA05G05540, ONIVA05G05600, ONIVA05G05660, ONIVA05G05860, ONIVA05G05900, ONIVA05G06170, ONIVA05G06190, ONIVA05G06200, ONIVA05G06240, ONIVA05G06280, ONIVA05G06350, ONIVA05G06360, ONIVA05G06800, ONIVA05G06840, ONIVA05G06900, ONIVA05G07380, ONIVA05G07430,
ONIVA05G07510, ONIVA05G07730, ONIVA05G07740, ONIVA05G07800, ONIVA05G07830, ONIVA05G07920, ONIVA05G07950, ONIVA05G08190, ONIVA05G08430, ONIVA05G08540, ONIVA05G08560, ONIVA05G08740, ONIVA05G08860, ONIVA05G09040, ONIVA05G09100, ONIVA05G09370, ONIVA05G09480, ONIVA05G09610, ONIVA05G09680, ONIVA05G09920, ONIVA05G10060, ONIVA05G10120, ONIVA05G10160, ONIVA05G10180, ONIVA05G10200

Regulon: ONIVA01G44390 targets
